# Valine, leucine and isoleucine degradation - Spirosoma radiotolerans
KEGG pathway srd00280
Organism: Spirosoma radiotolerans (Prokaryotes > Bacteria > Bacteroidota > Spirosoma)
Genes are placed on KEGG's reference pathway by orthology. The organism may not use every step.
Only part of this genome's gene assignments is listed here.
Class: Metabolism > Amino acid metabolism

## Leucine degradation, leucine => acetoacetate + acetyl-CoA (module M00036, partly present)
1. L-Leucine <=> 4-Methyl-2-oxopentanoate. L-Leucine + 2-Oxoglutarate <=> 4-Methyl-2-oxopentanoate + L-Glutamate (R01090, EC 2.6.1.42). Catalysed by branched-chain amino acid aminotransferase: SD10_17895.
2. 4-Methyl-2-oxopentanoate + Enzyme N6-(lipoyl)lysine => [Dihydrolipoyllysine-residue (2-methylpropanoyl)transferase] S-(3-methylbutanoyl)dihydrolipoyllysine. Reaction R07601 then R07602.
3. [Dihydrolipoyllysine-residue (2-methylpropanoyl)transferase] S-(3-methylbutanoyl)dihydrolipoyllysine => 3-Methylbutanoyl-CoA + Enzyme N6-(dihydrolipoyl)lysine. Reaction R04097.
4. Enzyme N6-(dihydrolipoyl)lysine => Enzyme N6-(lipoyl)lysine. Enzyme N6-(dihydrolipoyl)lysine + NAD+ <=> Enzyme N6-(lipoyl)lysine + NADH + H+ (R07618, EC 1.8.1.4). Catalysed by dihydrolipoyl dehydrogenase: SD10_22845, SD10_25420.
5. From the product of step 3: 3-Methylbutanoyl-CoA => 3-Methylcrotonyl-CoA. 3-Methylbutanoyl-CoA + FAD <=> 3-Methylcrotonyl-CoA + FADH2 (R04095, EC 1.3.8.7). Catalysed by acyl-CoA dehydrogenase: SD10_14305.
6. 3-Methylcrotonyl-CoA => 3-Methylglutaconyl-CoA. ATP + 3-Methylcrotonyl-CoA + HCO3- <=> ADP + Orthophosphate + 3-Methylglutaconyl-CoA (R04138, EC 6.4.1.4). Catalysed by 3-methylcrotonyl-CoA carboxylase beta subunit: SD10_00670.
7. 3-Methylglutaconyl-CoA <=> (S)-3-Hydroxy-3-methylglutaryl-CoA. (S)-3-Hydroxy-3-methylglutaryl-CoA <=> 3-Methylglutaconyl-CoA + H2O (R02085, EC 4.2.1.18). Catalysed by methylglutaconyl-CoA hydratase: SD10_23785.
8. (S)-3-Hydroxy-3-methylglutaryl-CoA => Acetoacetate. (S)-3-Hydroxy-3-methylglutaryl-CoA <=> Acetyl-CoA + Acetoacetate (R01360, EC 4.1.3.4). Catalysed by hydroxymethylglutaryl-CoA lyase: SD10_17045.

## Propanoyl-CoA metabolism, propanoyl-CoA => succinyl-CoA (module M00741, partly present)
1. Propanoyl-CoA => (S)-Methylmalonyl-CoA. ATP + Propanoyl-CoA + HCO3- <=> ADP + Orthophosphate + (S)-Methylmalonyl-CoA (R01859, EC 6.4.1.3). Catalysed by propionyl-CoA carboxylase beta subunit: SD10_10495.
2. (S)-Methylmalonyl-CoA <=> (R)-Methylmalonyl-CoA. (R)-Methylmalonyl-CoA <=> (S)-Methylmalonyl-CoA (R02765, EC 5.1.99.1). Catalysed by methylmalonyl-CoA/ethylmalonyl-CoA epimerase: SD10_25140.
3. (R)-Methylmalonyl-CoA <=> Succinyl-CoA (R00833, EC 5.4.99.2). Catalysed by methylmalonyl-CoA mutase: SD10_03615, SD10_03620.

## Further reactions
  (S)-2-Methylbutanoyl-CoA => 2-Methylbut-2-enoyl-CoA. (S)-2-Methylbutanoyl-CoA + Acceptor <=> 2-Methylbut-2-enoyl-CoA + Reduced acceptor (R03172, EC 1.3.8.7). Catalysed by acyl-CoA dehydrogenase: SD10_14305.
  2-Methylbut-2-enoyl-CoA => (2S,3S)-3-Hydroxy-2-methylbutanoyl-CoA. (2S,3S)-3-Hydroxy-2-methylbutanoyl-CoA <=> 2-Methylbut-2-enoyl-CoA + H2O (R04204, EC 4.2.1.17). Catalysed by 3-hydroxyacyl-CoA dehydrogenase / enoyl-CoA hydratase / 3-hydroxybutyryl-CoA epimerase: SD10_01220.
  (2S,3S)-3-Hydroxy-2-methylbutanoyl-CoA <=> 2-Methylacetoacetyl-CoA. (2S,3S)-3-Hydroxy-2-methylbutanoyl-CoA + NAD+ <=> 2-Methylacetoacetyl-CoA + NADH + H+ (R04203, EC 1.1.1.35). Catalysed by 3-hydroxyacyl-CoA dehydrogenase / enoyl-CoA hydratase / 3-hydroxybutyryl-CoA epimerase: SD10_01220.
  2-Methylacetoacetyl-CoA => Propanoyl-CoA + Acetyl-CoA. Propanoyl-CoA + Acetyl-CoA <=> CoA + 2-Methylacetoacetyl-CoA (R00927, EC 2.3.1.16). Catalysed by acetyl-CoA acyltransferase: SD10_28065.
  Acetyl-CoA <=> Acetoacetyl-CoA. 2 Acetyl-CoA <=> CoA + Acetoacetyl-CoA (R00238, EC 2.3.1.16, 2.3.1.9). Catalysed by acetyl-CoA C-acetyltransferase: SD10_01235, SD10_16180; acetyl-CoA acyltransferase: SD10_28065.
  2-Methylpropanoyl-CoA => 2-Methylprop-2-enoyl-CoA. 2-Methylpropanoyl-CoA + Acceptor <=> 2-Methylprop-2-enoyl-CoA + Reduced acceptor (R02661, EC 1.3.8.7). Catalysed by acyl-CoA dehydrogenase: SD10_14305.
  2-Methylprop-2-enoyl-CoA => (S)-3-Hydroxyisobutyryl-CoA. 2-Methylprop-2-enoyl-CoA + H2O <=> (S)-3-Hydroxyisobutyryl-CoA (R04224, EC 4.2.1.17). Catalysed by 3-hydroxyacyl-CoA dehydrogenase / enoyl-CoA hydratase / 3-hydroxybutyryl-CoA epimerase: SD10_01220.
  (S)-Methylmalonate semialdehyde => Methylmalonate. (S)-Methylmalonate semialdehyde + NAD+ + H2O <=> Methylmalonate + NADH + H+ (R03869, EC 1.2.1.3). Catalysed by aldehyde dehydrogenase (NAD+): SD10_11145.
  3-Methylcrotonyl-CoA <=> 3-Hydroxyisovaleryl-CoA. 3-Hydroxyisovaleryl-CoA <=> 3-Methylcrotonyl-CoA + H2O (R04137, EC 4.2.1.17). Catalysed by 3-hydroxyacyl-CoA dehydrogenase / enoyl-CoA hydratase / 3-hydroxybutyryl-CoA epimerase: SD10_01220.
  Acetoacetate => Acetoacetyl-CoA. ATP + Acetoacetate + CoA <=> AMP + Diphosphate + Acetoacetyl-CoA (R01357, EC 6.2.1.16). Catalysed by acetoacetyl-CoA synthetase: SD10_23935.
  L-Valine <=> 3-Methyl-2-oxobutanoic acid. L-Valine + 2-Oxoglutarate <=> 3-Methyl-2-oxobutanoic acid + L-Glutamate (R01214, EC 2.6.1.42). Catalysed by branched-chain amino acid aminotransferase: SD10_17895.
  2-Methyl-3-oxopropanoate => Propanoyl-CoA. 2-Methyl-3-oxopropanoate + CoA + NAD+ <=> Propanoyl-CoA + CO2 + NADH + H+ (R00922, EC 1.2.1.27). Catalysed by malonate-semialdehyde dehydrogenase (acetylating) / methylmalonate-semialdehyde dehydrogenase: SD10_12030.
  L-Isoleucine <=> (S)-3-Methyl-2-oxopentanoic acid. L-Isoleucine + 2-Oxoglutarate <=> (S)-3-Methyl-2-oxopentanoic acid + L-Glutamate (R02199, EC 2.6.1.42). Catalysed by branched-chain amino acid aminotransferase: SD10_17895.
